Organism: Gadus morhua. Proteins placed by automatic annotation (unreviewed entries).

Sub-pathway: dopamine from L-tyrosine
Step 1 of 2: tyrosine 3-monooxygenase (EC 1.14.16.2). Genes: TH (A0A8C4ZR48)
  (6R)-L-erythro-5,6,7,8-tetrahydrobiopterin + L-tyrosine + O2 = (4aS,6R)-4a-hydroxy-L-erythro-5,6,7,8-tetrahydrobiopterin + L-dopa [RHEA:18201]

Not placed at a step:
Other members. Genes: TH (A0A8C5CH80)

Pathway: dopamine biosynthesis (catecholamine biosynthesis) in Gadus morhua.
